Organism: Tabrizicola piscis. Proteins placed by automatic annotation (unreviewed entries).

Member: glucuronate isomerase (EC 5.3.1.12). Genes: uxaC (EI545_11295, A0A3S8U6U8)
  D-glucuronate = D-fructuronate [RHEA:13049]
  aldehydo-D-galacturonate = keto-D-tagaturonate [RHEA:27702]
Member: mannonate dehydratase (EC 4.2.1.8). Genes: uxuA (EI545_11335, A0A3S8U6S6)
  D-mannonate = 2-dehydro-3-deoxy-D-gluconate + H2O [RHEA:20097]

Pathway: pentose and glucuronate interconversion (carbohydrate metabolism) in Tabrizicola piscis.
